Protein modification > glycosylation > N-linked glycosylation > dolichol-phosphate-linked oligosaccharide precursor assembly > alpha-1,3/1,6-mannosyltransferase (ALG2)
Helianthus annuus, MapMan bin assignment (PLAZA 5.0)

Identifier: 18.1.1.4.4
Parent bin: Protein modification > glycosylation > N-linked glycosylation > dolichol-phosphate-linked oligosaccharide precursor assembly

Genes assigned to this bin (2):
- HanXRQChr15g0495231
- HanXRQChr04g0118321
